# Biosynthesis of unsaturated fatty acids - Apium graveolens (celery)
KEGG pathway agrv01040
Organism: Apium graveolens (celery) (Eukaryotes > Plants > Eudicots > Parsley family)
Projected from a reference pathway through KEGG orthologs, so not all of it need apply to this organism.
Only part of this genome's gene assignments is listed here.
Class: Metabolism > Lipid metabolism

Reactions:
* (6Z,9Z,12Z,15Z,18Z,21Z)-3-Oxotetracosahexaenoyl-CoA => (4Z,7Z,10Z,13Z,16Z,19Z)-Docosahexaenoyl-CoA. (4Z,7Z,10Z,13Z,16Z,19Z)-Docosahexaenoyl-CoA + Acetyl-CoA <=> CoA + (6Z,9Z,12Z,15Z,18Z,21Z)-3-Oxotetracosahexaenoyl-CoA (R07937, EC 2.3.1.16). Catalysed by acetyl-CoA acyltransferase 1: 141672440.
* (6Z,9Z,12Z,15Z,18Z)-3-Oxotetracosapentaenoyl-CoA => (4Z,7Z,10Z,13Z,16Z)-Docosapentaenoyl-CoA. (4Z,7Z,10Z,13Z,16Z)-Docosapentaenoyl-CoA + Acetyl-CoA <=> CoA + (6Z,9Z,12Z,15Z,18Z)-3-Oxotetracosapentaenoyl-CoA (R07953, EC 2.3.1.16). Catalysed by acetyl-CoA acyltransferase 1: 141672440.
* 3-Hydroxyoctadecanoyl-CoA => (2E)-Octadecenoyl-CoA. 3-Hydroxyoctadecanoyl-CoA <=> (2E)-Octadecenoyl-CoA + H2O (R07760, EC 4.2.1.134). Catalysed by very-long-chain (3R)-3-hydroxyacyl-CoA dehydratase: 141689941, 141703213, 141712712.
* NADPH + H+ + (2E)-Octadecenoyl-CoA => Stearoyl-CoA. (2E)-Octadecenoyl-CoA + NADPH + H+ <=> Stearoyl-CoA + NADP+ (R07761, EC 1.3.1.93). Catalysed by very-long-chain enoyl-CoA reductase: 141689218.
